Organism: Nicoliella spurrieriana SGEP1 A5, genome GCF_023380205.1 (Bacilli); 9 of 12 orthologous groups of one pathway present.

- MetL1, Aspartate kinase (COG0527; EC 2.7.2.4): MOO44_RS00785 (WP_260116016.1, 445 aa), MOO44_RS04880 (WP_260116066.1, 455 aa)
- Asd, Aspartate-semialdehyde dehydrogenase (COG0136; EC 1.2.1.11): MOO44_RS04915 (WP_260116073.1, 359 aa)
- DapA, 4-hydroxy-tetrahydrodipicolinate synthase (COG0329; EC 4.3.3.7): MOO44_RS04900 (WP_260116070.1, 302 aa)
- DapB, 4-hydroxy-tetrahydrodipicolinate reductase (COG0289; EC 1.17.1.8): MOO44_RS04905 (WP_260116071.1, 256 aa)
- DapD, Tetrahydrodipicolinate N-succinyltransferase (COG2171; EC 2.3.1.117): MOO44_RS04890 (WP_260116068.1, 234 aa)
- AbgB, N-acetyldiaminopimelate deacetylase (COG1473; EC 3.5.1.47): MOO44_RS04895 (WP_260116069.1, 384 aa)
- DapF, Diaminopimelate epimerase (COG0253; EC 5.1.1.7): MOO44_RS04875 (WP_260116065.1, 328 aa)
- LysA, Diaminopimelate decarboxylase (COG0019; EC 4.1.1.20): MOO44_RS04885 (WP_260116067.1, 437 aa)
- ARO8, 2-aminoadipate aminotransferase (COG1167; EC 2.6.1.39): MOO44_RS00505 (WP_260115964.1, 397 aa), MOO44_RS01050 (WP_260115747.1, 466 aa), MOO44_RS04430 (WP_260117208.1, 397 aa)
Not found in this genome: LysX (COG0189), Lys2b (COG3320), Saccharopine reductase (COG1748)

Pathway or system: Lysine biosynthesis.
